L-threonine biosynthesis in Phenylobacterium parvum

Class: Amino-acid biosynthesis. Proteins placed by automatic annotation (unreviewed entries).

Sub-pathway: L-threonine from L-aspartate
Step 1 of 5: aspartate kinase (EC 2.7.2.4). Genes: HYN04_09520 (A0A2Z3I3B9)
  L-aspartate + ATP = 4-phospho-L-aspartate + ADP [RHEA:23776]
Step 2 of 5: aspartate-semialdehyde dehydrogenase (EC 1.2.1.11). Genes: asd (HYN04_12240, A0A2Z3HYN0)
  L-aspartate 4-semialdehyde + phosphate + NADP(+) = 4-phospho-L-aspartate + NADPH + H(+) [RHEA:24284]
Step 4 of 5: homoserine kinase (EC 2.7.1.39). Genes: thrB (HYN04_02445, A0A2Z3HQQ5)
  L-homoserine + ATP = O-phospho-L-homoserine + ADP + H(+) [RHEA:13985]

Not placed at a step:
Other members. Genes: HYN04_06370 (A0A2Z3HQ99)
